Organism: Sorghum bicolor
Source: MapMan bin assignment (PLAZA 5.0)

Genes assigned to this bin (1):
- LOC8059878 (protein HGV2)

MapMan bin: Chromatin organisation > histone chaperone activities > histone chaperone (NASP)
Identifier: 12.2.5
Parent bin: Chromatin organisation > histone chaperone activities
